EMBL GEMs Citromicrobium bathyomarinum JL354: Pentose phosphate pathway
Organism: Citromicrobium bathyomarinum JL354
13 reactions and 11 genes.
The model file names no subsystems; reactions are grouped by the subsystem or pathway that their identifiers have in BiGG, VMH, KEGG or MetaCyc, so a group may be only a fragment of its pathway.

- Sedoheptulose 1,7-bisphosphate <-> Dihydroxyacetone phosphate + D-Erythrose 4-phosphate in the cytosol. Sedoheptulose 1,7-bisphosphate D-glyceraldehyde-3-phosphate-lyase (EC 4.1.2.13), encoded by MMEL_RS0109995.
- Glyceraldehyde 3-phosphate + Sedoheptulose 7-phosphate <-> D-Erythrose 4-phosphate + D-Fructose 6-phosphate in the cytosol. Transaldolase (EC 2.2.1.2), encoded by fsa.
- D-Erythrose 4-phosphate + D-Xylulose 5-phosphate <-> D-Fructose 6-phosphate + Glyceraldehyde 3-phosphate in the cytosol. Transketolase (EC 2.2.1.1), encoded by tkt.
- Alpha-D-Ribose 5-phosphate + D-Xylulose 5-phosphate <-> Glyceraldehyde 3-phosphate + Sedoheptulose 7-phosphate in the cytosol. Transketolase (EC 2.2.1.1), encoded by tkt.
- D-Glucose 6-phosphate + NADP+ <-> 6-phospho-D-glucono-1,5-lactone + H+ + NADPH in the cytosol. Glucose 6-phosphate dehydrogenase (EC 1.1.1.49), encoded by zwf.
- 6-phospho-D-glucono-1,5-lactone + H2O -> 6-Phospho-D-gluconate + H+ in the cytosol. 6-phosphogluconolactonase (EC 3.1.1.31), encoded by MMEL_RS0103780.
- 6-Phospho-D-gluconate -> 2-Dehydro-3-deoxy-D-gluconate 6-phosphate + H2O in the cytosol. 6-phosphogluconate dehydratase (EC 4.2.1.12), encoded by edd.
- 2-Dehydro-3-deoxy-D-gluconate 6-phosphate -> Glyceraldehyde 3-phosphate + Pyruvate in the cytosol. 2-dehydro-3-deoxy-phosphogluconate aldolase (EC 4.1.2.55), encoded by eda.
- D-Glucose 6-phosphate <-> Beta D glucose 6 phosphate in the cytosol. Glucose 6 phosphate isomerase (EC 5.3.1.9), encoded by pgi.
- NADP+ + Beta D glucose 6 phosphate -> 6-phospho-D-glucono-1,5-lactone + H+ + NADPH in the cytosol. Beta-D-Glucose-6-phosphate NADP+ 1-oxoreductase (EC 1.1.1.49), encoded by zwf.
- Alpha-D-Ribose 5-phosphate <-> D-Ribulose 5-phosphate in the cytosol. Ribose-5-phosphate isomerase (EC 5.3.1.6), encoded by rpiB.
- D-Ribulose 5-phosphate <-> D-Xylulose 5-phosphate in the cytosol. Ribulose 5-phosphate 3-epimerase (EC 5.1.3.1), encoded by rpe.
- H2O + Sedoheptulose 1,7-bisphosphate -> Phosphate + Sedoheptulose 7-phosphate in the cytosol. Sedoheptulose-bisphosphatase (EC 3.1.3.37), encoded by glpX.